Pathway: Pentose phosphate pathway - Actinomyces capricornis
KEGG pathway acap00030
Organism: Actinomyces capricornis (Prokaryotes > Bacteria > Actinomycetota > Actinomyces)
Derived from the reference map by orthology, which does not show that the pathway is active here.
Class: Metabolism > Carbohydrate metabolism

The pentose phosphate pathway is a process of glucose turnover that produces NADPH as reducing equivalents and pentoses as essential parts of nucleotides. There are two different phases in the pathway. One is irreversible oxidative phase in which glucose-6P is converted to ribulose-5P by oxidative decarboxylation, and NADPH is generated. The other is reversible non-oxidative phase in which phosphorylated sugars are interconverted to generate xylulose-5P, ribulose-5P, and ribose-5P. Phosphoribosyl pyrophosphate (PRPP) formed from ribose-5P is an activated compound used in the biosynthesis of histidine and purine/pyrimidine nucleotides. This pathway map also shows the Entner-Doudoroff pathway where 6-P-gluconate is dehydrated and then cleaved into pyruvate and glyceraldehyde-3P.

Pentose phosphate pathway (Pentose phosphate cycle) (module M00004, complete in this genome)
1) beta-D-Glucose 6-phosphate => D-Glucono-1,5-lactone 6-phosphate. beta-D-Glucose 6-phosphate + NADP+ <=> D-Glucono-1,5-lactone 6-phosphate + NADPH + H+ (R02736, EC 1.1.1.363, 1.1.1.49). Catalysed by glucose-6-phosphate 1-dehydrogenase: zwf (MANAM107_25160). Alternatively: beta-D-Glucose 6-phosphate + NAD+ <=> D-Glucono-1,5-lactone 6-phosphate + NADH + H+ (R10907, EC 1.1.1.363). Catalysed by glucose-6-phosphate 1-dehydrogenase: zwf.
2) D-Glucono-1,5-lactone 6-phosphate => 6-Phospho-D-gluconate. D-Glucono-1,5-lactone 6-phosphate + H2O <=> 6-Phospho-D-gluconate (R02035, EC 3.1.1.31). Catalysed by 6-phosphogluconolactonase: MANAM107_25140.
3) 6-Phospho-D-gluconate => D-Ribulose 5-phosphate. 6-Phospho-D-gluconate + NADP+ <=> D-Ribulose 5-phosphate + CO2 + NADPH + H+ (R01528, EC 1.1.1.44). Catalysed by 6-phosphogluconate dehydrogenase: MANAM107_25170. Alternatively: 6-Phospho-D-gluconate + NAD+ <=> D-Ribulose 5-phosphate + CO2 + NADH + H+ (R10221, EC 1.1.1.343). Catalysed by 6-phosphogluconate dehydrogenase: MANAM107_25170.
4) D-Ribulose 5-phosphate <=> D-Xylulose 5-phosphate (R01529, EC 5.1.3.1). Catalysed by ribulose-phosphate 3-epimerase: rpe (MANAM107_24150).
5) From the product of step 3: D-Ribulose 5-phosphate <=> D-Ribose 5-phosphate. D-Ribose 5-phosphate <=> D-Ribulose 5-phosphate (R01056, EC 5.3.1.6). Catalysed by ribose 5-phosphate isomerase B: MANAM107_02690, derI1 (MANAM107_15870).
6) D-Ribose 5-phosphate + D-Xylulose 5-phosphate <=> Sedoheptulose 7-phosphate + D-Glyceraldehyde 3-phosphate. Sedoheptulose 7-phosphate + D-Glyceraldehyde 3-phosphate <=> D-Ribose 5-phosphate + D-Xylulose 5-phosphate (R01641, EC 2.2.1.1). Catalysed by transketolase: MANAM107_11640, tklB (MANAM107_11650), MANAM107_16110.
7) Sedoheptulose 7-phosphate + D-Glyceraldehyde 3-phosphate <=> D-Erythrose 4-phosphate + D-Fructose 6-phosphate (R08575, EC 2.2.1.2). Catalysed by transaldolase: MANAM107_17460.
8) D-Erythrose 4-phosphate + D-Xylulose 5-phosphate <=> D-Fructose 6-phosphate + D-Glyceraldehyde 3-phosphate. D-Fructose 6-phosphate + D-Glyceraldehyde 3-phosphate <=> D-Erythrose 4-phosphate + D-Xylulose 5-phosphate (R01067, EC 2.2.1.1). Catalysed by transketolase: MANAM107_11640, tklB, MANAM107_16110.
9) D-Fructose 6-phosphate <=> alpha-D-Glucose 6-phosphate. alpha-D-Glucose 6-phosphate <=> D-Fructose 6-phosphate (R13199, EC 5.3.1.9). Catalysed by glucose-6-phosphate isomerase: gpi (MANAM107_24940).
10) alpha-D-Glucose 6-phosphate <=> beta-D-Glucose 6-phosphate (R02739, EC 5.3.1.9). Catalysed by glucose-6-phosphate isomerase: gpi.

Formaldehyde assimilation, ribulose monophosphate pathway (module M00345, partly present)
1) D-Ribulose 5-phosphate + Formaldehyde <=> D-arabino-Hex-3-ulose 6-phosphate. Reaction R05338. No gene is listed for this step.
2) D-arabino-Hex-3-ulose 6-phosphate <=> D-Fructose 6-phosphate. Reaction R05339. No gene is listed for this step.
3) D-Fructose 6-phosphate => D-Fructose 1,6-bisphosphate. ATP + D-Fructose 6-phosphate <=> ADP + D-Fructose 1,6-bisphosphate (R00756, EC 2.7.1.11). Catalysed by 6-phosphofructokinase 1: MANAM107_03610; ATP-dependent phosphofructokinase / diphosphate-dependent phosphofructokinase: pfkA (MANAM107_25400).
4) D-Fructose 1,6-bisphosphate <=> D-Glyceraldehyde 3-phosphate. D-Fructose 1,6-bisphosphate <=> Glycerone phosphate + D-Glyceraldehyde 3-phosphate (R01068, EC 4.1.2.13). Catalysed by fructose-bisphosphate aldolase, class I: MANAM107_12540; fructose-bisphosphate aldolase, class II: fbaA (MANAM107_04290), fba (MANAM107_14560).

Further reactions
D-Ribose 5-phosphate <=> 5-Phospho-alpha-D-ribose 1-diphosphate. ATP + D-Ribose 5-phosphate <=> AMP + 5-Phospho-alpha-D-ribose 1-diphosphate (R01049, EC 2.7.6.1). Catalysed by ribose-phosphate pyrophosphokinase: prs (MANAM107_07650).
2-Dehydro-3-deoxy-D-gluconate => 2-Dehydro-3-deoxy-6-phospho-D-gluconate. ATP + 2-Dehydro-3-deoxy-D-gluconate <=> ADP + 2-Dehydro-3-deoxy-6-phospho-D-gluconate (R01541, EC 2.7.1.45). Catalysed by 2-dehydro-3-deoxygluconokinase: kdgK (MANAM107_16070).
D-Fructose 6-phosphate <=> D-Fructose 1,6-bisphosphate. Diphosphate + D-Fructose 6-phosphate <=> Orthophosphate + D-Fructose 1,6-bisphosphate (R00764, EC 2.7.1.90). Catalysed by diphosphate-dependent phosphofructokinase: pfp (MANAM107_22170); ATP-dependent phosphofructokinase / diphosphate-dependent phosphofructokinase: pfkA.
alpha-D-Glucose 6-phosphate <=> beta-D-Fructose 6-phosphate (R02740, EC 5.3.1.9). Catalysed by glucose-6-phosphate isomerase: gpi.
D-Gluconic acid => 6-Phospho-D-gluconate. ATP + D-Gluconic acid <=> ADP + 6-Phospho-D-gluconate (R01737, EC 2.7.1.12). Catalysed by gluconokinase: aroK (MANAM107_12050).
D-Ribose <=> D-Ribose 5-phosphate. ATP + D-Ribose <=> ADP + D-Ribose 5-phosphate (R01051, EC 2.7.1.15). Catalysed by ribokinase: rbsK (MANAM107_03100).
alpha-D-Ribose 1-phosphate <=> D-Ribose 5-phosphate (R01057, EC 5.4.2.2). Catalysed by phosphoglucomutase: MANAM107_10070.
2-Deoxy-D-ribose 5-phosphate <=> D-Glyceraldehyde 3-phosphate. 2-Deoxy-D-ribose 5-phosphate <=> D-Glyceraldehyde 3-phosphate + Acetaldehyde (R01066, EC 4.1.2.4). Catalysed by deoxyribose-phosphate aldolase: deoC (MANAM107_18480).
Deoxyribose <=> 2-Deoxy-D-ribose 5-phosphate. 2-Deoxy-D-ribose 5-phosphate + ADP <=> Deoxyribose + ATP (R02750, EC 2.7.1.15, 2.7.1.229). Catalysed by ribokinase: rbsK.

Compounds on the reference map, across all species
Pyruvate; D-Glucose; D-Fructose 6-phosphate; D-Ribose 5-phosphate; D-Glyceraldehyde 3-phosphate; 5-Phospho-alpha-D-ribose 1-diphosphate; D-Ribose; 3-Phospho-D-glycerate; D-Glucono-1,5-lactone; D-Ribulose 5-phosphate; 2-Dehydro-3-deoxy-D-gluconate; beta-D-Glucose; D-Xylulose 5-phosphate; D-Gluconic acid; D-Glycerate; D-Erythrose 4-phosphate; 6-Phospho-D-gluconate; D-Fructose 1,6-bisphosphate; D-Glyceraldehyde; alpha-D-Ribose 1-phosphate; 2-Phospho-D-glycerate; alpha-D-Glucose 6-phosphate; 2-Deoxy-D-ribose 1-phosphate; 2-Deoxy-D-ribose 5-phosphate; D-Ribose 1,5-bisphosphate; beta-D-Glucose 6-phosphate; D-Ribulose 1,5-bisphosphate; 6-Phospho-2-dehydro-D-gluconate; D-Glucono-1,5-lactone 6-phosphate; Deoxyribose; Sedoheptulose; 2-Amino-2-deoxy-D-gluconate; 2-Dehydro-3-deoxy-6-phospho-D-gluconate; Sedoheptulose 7-phosphate; D-arabino-Hex-3-ulose 6-phosphate; 2-Keto-D-gluconic acid; D-Glucosaminate-6-phosphate

Modules complete in this genome
Pentose phosphate pathway (Pentose phosphate cycle) (M00004)
PRPP biosynthesis, ribose-5P => PRPP (M00005)
Pentose phosphate pathway, oxidative phase, glucose-6P => ribulose-5P (M00006)
Pentose phosphate pathway, non-oxidative phase, fructose-6P => ribose-5P (M00007)

Related pathways
Glycolysis / Gluconeogenesis; Pentose and glucuronate interconversions; Galactose metabolism; Purine metabolism; Pyrimidine metabolism; Histidine metabolism; Glyoxylate and dicarboxylate metabolism; Vitamin B6 metabolism
